Pathway: Ribosome biogenesis in eukaryotes - Microbacter sp. GSS18
KEGG pathway mica03008
Organism: Microbacter sp. GSS18 (Prokaryotes > Bacteria > Bacteroidota > Microbacter)
Derived from the reference map by orthology, which does not show that the pathway is active here.
Class: Genetic Information Processing > Translation

Genes
* rnc (P0L94_03790): ribonuclease III [K03685; EC 3.1.26.3]
* orn (P0L94_04110): oligoribonuclease [K13288; EC 3.1.-.-]
